Organism: Solanum pennellii
Source: PlantRegMap
Method: promoter scan with the factor's binding motif, no further support

Genes with the motif in their promoter (1385):
Sopen01g030540, Sopen08g026760, Sopen02g019160, Sopen01g025280, Sopen12g028990, Sopen09g004670, Sopen09g008230, Sopen01g050360, Sopen08g019520, Sopen12g019330, Sopen09g031810, Sopen01g001830, Sopen10g033920, Sopen12g006640, Sopen06g031180, Sopen02g022690, Sopen04g020730, Sopen08g002020, Sopen03g006250, Sopen10g033740, Sopen12g004840, Sopen00g012600, Sopen04g002690, Sopen05g026020, Sopen08g015970,
Sopen10g032880, Sopen11g004860, Sopen01g029530, Sopen11g016080, Sopen08g028360, Sopen06g019870, Sopen01g033260, Sopen00g009910, Sopen11g003050, Sopen07g001500, Sopen06g014960, Sopen01g039560, Sopen02g034850, Sopen06g023070, Sopen04g023990, Sopen04g002250, Sopen06g001600, Sopen08g024580, Sopen02g002150, Sopen02g037370, Sopen11g030230, Sopen03g041330, Sopen06g016660, Sopen04g006710, Sopen03g033700,
Sopen04g001810, Sopen01g050890, Sopen01g004700, Sopen11g013850, Sopen01g036280, Sopen01g039010, Sopen01g041050, Sopen05g034720, Sopen04g007420, Sopen01g024180, Sopen01g051420, Sopen06g010810, Sopen10g030820, Sopen03g040580, Sopen04g028890, Sopen08g010730, Sopen12g005870, Sopen09g005210, Sopen02g019220, Sopen04g020040, Sopen01g010620, Sopen06g020160, Sopen08g023880, Sopen04g006960, Sopen02g026220,
Sopen06g011500, Sopen06g031160, Sopen09g003510, Sopen01g039040, Sopen06g017430, Sopen06g010960, Sopen06g026540, Sopen05g029320, Sopen12g031810, Sopen01g044320, Sopen11g025960, Sopen10g034290, Sopen11g023450, Sopen12g013510, Sopen06g010750, Sopen09g005070, Sopen11g005930, Sopen03g039820, Sopen01g033520, Sopen11g026880, Sopen06g012070, Sopen08g029640, Sopen08g003850, Sopen07g031020, Sopen03g031110,
Sopen02g029820, Sopen09g023750, Sopen12g024730, Sopen08g006360, Sopen04g034360, Sopen12g030710, Sopen01g044750, Sopen01g037730, Sopen03g005490, Sopen10g030760, Sopen12g031080, Sopen02g024690, Sopen02g025280, Sopen04g001650, Sopen03g031540, Sopen05g004520, Sopen04g023800, Sopen06g021470, Sopen09g001560, Sopen09g007970, Sopen03g009900, Sopen10g027200, Sopen01g049310, Sopen01g004400, Sopen01g030380,
Sopen12g009090, Sopen09g003950, Sopen11g003740, Sopen06g022870, Sopen11g003700, Sopen02g003420, Sopen06g034620, Sopen09g030140, Sopen11g006800, Sopen09g026270, Sopen01g044060, Sopen07g012530, Sopen07g029150, Sopen08g007330, Sopen03g014390, Sopen06g026570, Sopen02g001060, Sopen08g013450, Sopen07g008880, Sopen04g029060, Sopen08g020400, Sopen07g022170, Sopen03g023470, Sopen08g023620, Sopen02g017190,
Sopen06g033410, Sopen08g023940, Sopen09g032990, Sopen07g029640, Sopen06g013980, Sopen05g013180, Sopen08g022780, Sopen09g015720, Sopen05g001520, Sopen10g028960, Sopen12g007190, Sopen03g020950, Sopen06g030490, Sopen02g037650, Sopen01g042720, Sopen07g011830, Sopen12g007840, Sopen05g029780, Sopen02g015430, Sopen06g015700, Sopen01g043330, Sopen01g006020, Sopen07g023060, Sopen12g031290, Sopen04g009690,
Sopen06g006580, Sopen01g050000, Sopen05g031860, Sopen07g011610, Sopen08g027500, Sopen05g001130, Sopen06g029910, Sopen03g005730, Sopen10g027690, Sopen04g012340, Sopen11g026960, Sopen00g005230, Sopen03g003270, Sopen09g029530, Sopen12g023260, Sopen03g011400, Sopen02g006450, Sopen08g016930, Sopen09g029160, Sopen04g014870, Sopen11g007500, Sopen09g013590, Sopen03g012020, Sopen04g035980, Sopen06g025500,
Sopen07g019960, Sopen03g026440, Sopen09g028370, Sopen05g024340, Sopen02g025650, Sopen03g036340, Sopen03g036090, Sopen11g027680, Sopen01g018390, Sopen07g027990, Sopen06g035680, Sopen11g006320, Sopen06g006160, Sopen01g028600, Sopen01g054160, Sopen12g008680, Sopen01g017640, Sopen05g029670, Sopen11g007510, Sopen02g023090, Sopen02g010090, Sopen11g010530, Sopen01g037640, Sopen04g017280, Sopen12g012840,
Sopen07g006320, Sopen03g027480, Sopen06g006590, Sopen11g006730, Sopen11g028750, Sopen11g016140, Sopen06g021220, Sopen03g021200, Sopen01g012510, Sopen12g034750, Sopen03g036590, Sopen01g032910, Sopen05g017670, Sopen11g002840, Sopen07g002320, Sopen12g024030, Sopen04g006160, Sopen11g021360, Sopen04g007350, Sopen08g024500, Sopen02g018540, Sopen02g022130, Sopen01g034480, Sopen03g021790, Sopen11g022920,
Sopen04g007540, Sopen09g011460, Sopen06g021930, Sopen07g028520, Sopen08g016050, Sopen04g022970, Sopen06g016840, Sopen08g019480, Sopen01g051850, Sopen10g020310, Sopen07g021370, Sopen01g052010, Sopen01g019400, Sopen11g020390, Sopen10g014100, Sopen12g022190, Sopen10g031620, Sopen12g029400, Sopen08g018190, Sopen06g033170, Sopen01g046720, Sopen08g013130, Sopen06g026490, Sopen07g003400, Sopen06g008410,
Sopen03g007720, Sopen08g029270, Sopen09g031630, Sopen04g036280, Sopen09g007930, Sopen11g023920, Sopen06g019460, Sopen03g002140, Sopen11g010190, Sopen06g026100, Sopen01g004290, Sopen01g027480, Sopen04g033960, Sopen11g022330, Sopen05g002710, Sopen09g015220, Sopen02g032130, Sopen11g006870, Sopen10g004120, Sopen09g031720, Sopen08g018250, Sopen01g006940, Sopen09g024030, Sopen10g031470, Sopen10g021220,
Sopen11g013460, Sopen08g025840, Sopen05g027820, Sopen03g010210, Sopen08g003480, Sopen01g052220, Sopen02g018000, Sopen03g040530, Sopen03g039660, Sopen01g032640, Sopen03g015830, Sopen04g034790, Sopen04g001090, Sopen11g010700, Sopen11g003820, Sopen04g004490, Sopen07g003490, Sopen02g023010, Sopen09g033770, Sopen07g026690, Sopen06g023390, Sopen09g006260, Sopen11g017380, Sopen05g017180, Sopen09g008560,
Sopen01g040870, Sopen10g005700, Sopen08g012130, Sopen10g006770, Sopen05g006590, Sopen04g017830, Sopen03g029200, Sopen09g002170, Sopen02g038590, Sopen11g021940, Sopen01g004590, Sopen10g019210, Sopen01g011150, Sopen11g030400, Sopen03g034240, Sopen01g045120, Sopen01g048550, Sopen03g001090, Sopen08g029650, Sopen09g007000, Sopen03g024890, Sopen01g036790, Sopen06g017610, Sopen07g026110, Sopen09g008410,
Sopen04g023000, Sopen02g038950, Sopen02g019120, Sopen09g002610, Sopen04g018660, Sopen06g021320, Sopen07g004670, Sopen07g004960, Sopen04g023660, Sopen12g003830, Sopen05g001590, Sopen00g007860, Sopen12g011370, Sopen04g007830, Sopen01g008480, Sopen02g017770, Sopen01g046850, Sopen02g027800, Sopen03g003490, Sopen12g015930, Sopen07g030520, Sopen12g034500, Sopen08g026030, Sopen12g006160, Sopen04g008450,
Sopen10g025410, Sopen06g016020, Sopen06g018650, Sopen05g012440, Sopen07g019770, Sopen11g008550, Sopen11g012790, Sopen07g030290, Sopen01g036980, Sopen06g028780, Sopen01g016180, Sopen07g001730, Sopen12g007910, Sopen01g003690, Sopen04g014060, Sopen01g037620, Sopen03g034580, Sopen03g005050, Sopen07g006860, Sopen02g031680, Sopen01g021430, Sopen06g027850, Sopen06g003620, Sopen11g005100, Sopen06g010850,
Sopen01g053990, Sopen09g007810, Sopen08g019260, Sopen01g052340, Sopen12g016290, Sopen04g008100, Sopen06g020290, Sopen12g033660, Sopen12g005290, Sopen10g035620, Sopen11g003930, Sopen04g029540, Sopen07g005910, Sopen05g005410, Sopen03g037490, Sopen06g031960, Sopen09g001640, Sopen02g017370, Sopen05g034920, Sopen07g001880, Sopen04g004550, Sopen01g018600, Sopen01g028130, Sopen02g022790, Sopen08g017630,
Sopen03g036580, Sopen04g003560, Sopen05g006000, Sopen02g030510, Sopen12g031000, Sopen05g030200, Sopen06g028050, Sopen03g005400, Sopen02g037680, Sopen02g034460, Sopen10g031930, Sopen03g012110, Sopen12g020430, Sopen11g012340, Sopen08g002300, Sopen11g002770, Sopen10g012380, Sopen09g023480, Sopen06g004970, Sopen07g029020, Sopen09g029070, Sopen04g031990, Sopen07g008690, Sopen05g025330, Sopen01g028260,
Sopen03g017190, Sopen04g026890, Sopen08g005020, Sopen10g022680, Sopen05g020690, Sopen00g004580, Sopen01g014080, Sopen04g032920, Sopen03g027060, Sopen00g008140, Sopen01g049190, Sopen12g023770, Sopen01g032770, Sopen06g025550, Sopen09g033460, Sopen06g005350, Sopen02g031360, Sopen07g003200, Sopen05g023490, Sopen04g022920, Sopen02g017740, Sopen08g001830, Sopen01g029070, Sopen06g022200, Sopen01g006350,
Sopen11g001760, Sopen02g011460, Sopen03g027500, Sopen03g039360, Sopen04g001590, Sopen09g030320, Sopen02g032510, Sopen04g013070, Sopen03g009310, Sopen07g003370, Sopen05g020890, Sopen04g033820, Sopen01g034340, Sopen08g030970, Sopen11g030510, Sopen12g021870, Sopen02g011820, Sopen03g035030, Sopen05g034290, Sopen08g025860, Sopen00g009330, Sopen10g019110, Sopen02g035610, Sopen03g034680, Sopen05g031590,
Sopen04g016380, Sopen03g024930, Sopen11g022220, Sopen04g029050, Sopen10g024810, Sopen02g037050, Sopen06g003130, Sopen12g002240, Sopen04g010140, Sopen10g024550, Sopen03g006050, Sopen12g031880, Sopen11g010180, Sopen06g014510, Sopen07g027230, Sopen07g027110, Sopen05g031230, Sopen09g025540, Sopen11g001310, Sopen12g032330, Sopen10g017590, Sopen05g033770, Sopen09g001890, Sopen01g003870, Sopen04g020050,
Sopen03g033590, Sopen12g024410, Sopen12g024480, Sopen02g024500, Sopen10g021340, Sopen06g031950, Sopen09g008630, Sopen01g009580, Sopen10g024660, Sopen11g011270, Sopen05g030680, Sopen03g009520, Sopen01g032460, Sopen09g022900, Sopen10g006800, Sopen11g012550, Sopen07g024980, Sopen06g027610, Sopen07g024150, Sopen06g029030, Sopen09g006170, Sopen01g049490, Sopen03g008410, Sopen03g005200, Sopen12g035020,
Sopen04g016370, Sopen01g036470, Sopen04g005560, Sopen06g017290, Sopen09g022990, Sopen04g004780, Sopen05g023010, Sopen07g005770, Sopen05g028100, Sopen02g014480, Sopen01g037530, Sopen06g022410, Sopen04g035160, Sopen01g045980, Sopen09g021350, Sopen06g001130, Sopen10g019900, Sopen07g002000, Sopen12g009190, Sopen01g005600, Sopen12g030840, Sopen03g036760, Sopen04g023630, Sopen04g016930, Sopen12g009500,
Sopen07g020020, Sopen07g027540, Sopen05g024650, Sopen12g015840, Sopen01g006730, Sopen07g026120, Sopen02g038880, Sopen09g003580, Sopen09g024540, Sopen10g029100, Sopen03g038110, Sopen07g031580, Sopen11g020470, Sopen06g009430, Sopen05g014050, Sopen10g028660, Sopen12g021670, Sopen06g032560, Sopen06g022810, Sopen06g023080, Sopen00g010020, Sopen06g012210, Sopen02g022570, Sopen03g016530, Sopen11g005190,
Sopen06g019700, Sopen00g004240, Sopen01g038100, Sopen01g053110, Sopen05g003130, Sopen10g002360, Sopen01g041440, Sopen04g031160, Sopen04g027540, Sopen03g005750, Sopen03g007030, Sopen01g013780, Sopen07g008400, Sopen04g010560, Sopen03g021780, Sopen03g041650, Sopen03g038610, Sopen01g016650, Sopen03g030680, Sopen06g017940, Sopen02g020900, Sopen04g013900, Sopen11g026270, Sopen09g026770, Sopen09g013940,
Sopen11g013020, Sopen10g002300, Sopen01g035500, Sopen08g006880, Sopen09g003130, Sopen11g023050, Sopen06g015670, Sopen09g011760, Sopen06g006030, Sopen05g004230, Sopen08g002710, Sopen01g036160, Sopen07g002070, Sopen10g007040, Sopen07g019260, Sopen09g005550, Sopen09g025330, Sopen06g020490, Sopen09g011650, Sopen05g029110, Sopen01g008400, Sopen01g003230, Sopen05g021530, Sopen02g039120, Sopen07g033190,
Sopen04g029930, Sopen05g016160, Sopen03g001780, Sopen04g028790, Sopen11g017690, Sopen01g036350, Sopen07g003010, Sopen07g004240, Sopen06g010470, Sopen01g024280, Sopen02g029730, Sopen04g025720, Sopen04g011950, Sopen04g002990, Sopen04g021500, Sopen08g024960, Sopen04g026790, Sopen10g018090, Sopen10g006760, Sopen06g031320, Sopen04g026730, Sopen01g030290, Sopen04g034990, Sopen12g007340, Sopen09g020900,
Sopen09g005250, Sopen03g019220, Sopen08g026390, Sopen02g019330, Sopen12g004170, Sopen02g021160, Sopen12g026910, Sopen11g017340, Sopen09g008190, Sopen02g025860, Sopen04g001300, Sopen04g020680, Sopen03g031920, Sopen07g004260, Sopen12g034580, Sopen04g008520, Sopen03g027790, Sopen01g041180, Sopen05g018680, Sopen11g009680, Sopen12g001590, Sopen09g034890, Sopen07g032640, Sopen01g008470, Sopen01g051690,
Sopen07g027840, Sopen10g025290, Sopen01g032650, Sopen05g025150, Sopen04g027010, Sopen01g033340, Sopen06g001230, Sopen06g001530, Sopen07g005990, Sopen01g047450, Sopen11g017680, Sopen09g031500, Sopen05g012250, Sopen05g034040, Sopen01g033890, Sopen09g007450, Sopen02g027730, Sopen02g037990, Sopen09g026990, Sopen05g024930, Sopen01g032760, Sopen10g011240, Sopen05g004940, Sopen10g006000, Sopen02g009540,
Sopen04g005580, Sopen03g039160, Sopen02g009260, Sopen04g018780, Sopen01g028820, Sopen06g018400, Sopen02g012670, Sopen10g001270, Sopen05g029850, Sopen03g037130, Sopen09g035690, Sopen04g002100, Sopen01g033120, Sopen03g014100, Sopen02g005930, Sopen05g005900, Sopen02g027280, Sopen07g024970, Sopen06g024000, Sopen07g016470, Sopen01g041960, Sopen06g019620, Sopen11g021290, Sopen06g027780, Sopen00g001060,
Sopen04g003630, Sopen12g002030, Sopen05g030210, Sopen12g028260, Sopen04g007020, Sopen11g003110, Sopen01g046320, Sopen09g020880, Sopen02g037160, Sopen05g006120, Sopen07g031220, Sopen07g011400, Sopen02g016000, Sopen07g024090, Sopen10g027170, Sopen02g010680, Sopen01g022510, Sopen03g031080, Sopen04g031440, Sopen05g028250, Sopen10g015980, Sopen10g012850, Sopen07g022270, Sopen10g024860, Sopen07g025640,
Sopen09g032840, Sopen08g018610, Sopen12g007750, Sopen05g014110, Sopen12g031370, Sopen02g035290, Sopen01g019540, Sopen04g024700, Sopen06g012490, Sopen10g012510, Sopen03g023680, Sopen11g019060, Sopen01g035390, Sopen03g040550, Sopen03g025550, Sopen04g002550, Sopen01g036210, Sopen12g018970, Sopen06g032240, Sopen01g032320, Sopen07g027900, Sopen05g030790, Sopen01g040850, Sopen03g016370, Sopen08g017750,
Sopen04g026560, Sopen03g007470, Sopen08g011010, Sopen03g039700, Sopen01g003520, Sopen05g034280, Sopen09g008620, Sopen09g036080, Sopen11g026010, Sopen04g034280, Sopen05g011650, Sopen04g008120, Sopen09g005360, Sopen10g035040, Sopen09g007940, Sopen06g011000, Sopen03g002180, Sopen06g019330, Sopen03g006100, Sopen03g023000, Sopen03g029950, Sopen04g004750, Sopen09g015420, Sopen07g010990, Sopen06g016260,
Sopen01g017470, Sopen06g020520, Sopen10g031770, Sopen12g008700, Sopen10g015020, Sopen08g021070, Sopen08g004450, Sopen04g027380, Sopen02g016320, Sopen10g010260, Sopen01g044340, Sopen05g010820, Sopen03g007520, Sopen07g003640, Sopen02g031170, Sopen05g017360, Sopen11g025010, Sopen03g041020, Sopen01g013460, Sopen10g006100, Sopen02g022710, Sopen03g020870, Sopen10g021350, Sopen10g035660, Sopen12g030720,
Sopen06g009190, Sopen04g027780, Sopen12g026780, Sopen02g019830, Sopen03g032680, Sopen10g034620, Sopen04g027020, Sopen06g029080, Sopen05g026900, Sopen09g032780, Sopen05g029840, Sopen12g001780, Sopen07g014240, Sopen09g021150, Sopen08g016470, Sopen12g026410, Sopen07g006810, Sopen04g023920, Sopen02g003840, Sopen03g021700, Sopen04g005600, Sopen12g006010, Sopen04g034720, Sopen10g030050, Sopen01g013240,
Sopen12g017430, Sopen08g031350, Sopen10g036140, Sopen08g007470, Sopen02g020380, Sopen06g003740, Sopen06g011470, Sopen11g010390, Sopen04g030720, Sopen07g002880, Sopen01g040890, Sopen07g020610, Sopen01g043220, Sopen02g018780, Sopen08g022750, Sopen01g049360, Sopen07g033000, Sopen01g039060, Sopen03g040600, Sopen02g031400, Sopen04g009420, Sopen07g014130, Sopen11g022440, Sopen10g020820, Sopen11g028470,
Sopen09g020670, Sopen00g008560, Sopen10g034260, Sopen11g026030, Sopen07g027590, Sopen11g022050, Sopen05g005940, Sopen08g008260, Sopen04g007980, Sopen04g021920, Sopen08g018160, Sopen01g005920, Sopen02g006780, Sopen03g015430, Sopen02g029020, Sopen08g003180, Sopen09g004590, Sopen12g027930, Sopen02g027810, Sopen06g015680, Sopen07g013750, Sopen01g026730, Sopen10g006810, Sopen10g028640, Sopen01g029970,
Sopen02g023660, Sopen01g001570, Sopen10g005560, Sopen06g027750, Sopen05g027320, Sopen07g031480, Sopen02g012550, Sopen12g030790, Sopen01g037290, Sopen11g006930, Sopen06g012020, Sopen02g021480, Sopen04g030230, Sopen03g034280, Sopen08g014390, Sopen04g016830, Sopen03g014500, Sopen01g036270, Sopen02g025210, Sopen02g030500, Sopen07g027580, Sopen07g024130, Sopen03g030550, Sopen10g005610, Sopen12g011930,
Sopen02g019910, Sopen10g021230, Sopen03g028060, Sopen08g022530, Sopen09g001650, Sopen03g032720, Sopen01g034210, Sopen01g004090, Sopen11g008820, Sopen04g009960, Sopen07g033620, Sopen03g030970, Sopen11g015010, Sopen09g024800, Sopen12g034160, Sopen03g021380, Sopen07g004840, Sopen01g003890, Sopen06g024810, Sopen01g021180, Sopen11g020380, Sopen04g029580, Sopen08g004930, Sopen01g040240, Sopen05g008210,
Sopen05g005440, Sopen04g029810, Sopen01g027690, Sopen02g034810, Sopen08g005940, Sopen06g033200, Sopen05g005980, Sopen08g029380, Sopen03g040620, Sopen12g027810, Sopen01g033190, Sopen12g023270, Sopen12g003180, Sopen04g029680, Sopen10g032640, Sopen11g005270, Sopen11g010970, Sopen03g022840, Sopen08g017430, Sopen09g012880, Sopen04g014780, Sopen11g026570, Sopen01g010900, Sopen09g031600, Sopen05g006720,
Sopen08g006990, Sopen10g003150, Sopen09g025870, Sopen10g033900, Sopen08g011520, Sopen03g033190, Sopen07g027550, Sopen07g033180, Sopen10g004760, Sopen01g047790, Sopen08g026640, Sopen05g029100, Sopen09g036440, Sopen06g027880, Sopen01g049080, Sopen03g035980, Sopen04g030140, Sopen02g002790, Sopen04g016220, Sopen09g031920, Sopen07g030580, Sopen10g030400, Sopen07g003650, Sopen01g006600, Sopen12g021780,
Sopen01g049110, Sopen04g025190, Sopen11g004060, Sopen04g002860, Sopen08g015580, Sopen07g002970, Sopen12g013930, Sopen01g015850, Sopen08g004880, Sopen01g042700, Sopen04g004710, Sopen10g002780, Sopen03g009640, Sopen07g017630, Sopen05g006890, Sopen01g036000, Sopen06g004160, Sopen02g019170, Sopen12g017820, Sopen08g029300, Sopen11g006310, Sopen12g033910, Sopen11g016830, Sopen02g008680, Sopen08g026770,
Sopen11g024410, Sopen08g003780, Sopen10g035840, Sopen10g026010, Sopen09g001230, Sopen02g029740, Sopen02g012610, Sopen02g034020, Sopen01g051580, Sopen05g028890, Sopen09g031480, Sopen02g023450, Sopen11g013760, Sopen12g005720, Sopen02g012850, Sopen10g033510, Sopen07g011750, Sopen11g019470, Sopen12g029720, Sopen06g003850, Sopen12g008050, Sopen04g019680, Sopen09g027600, Sopen05g028090, Sopen07g004090,
Sopen04g032370, Sopen03g028010, Sopen04g033530, Sopen07g032110, Sopen05g008440, Sopen10g013420, Sopen02g006050, Sopen10g018720, Sopen04g016200, Sopen01g029860, Sopen10g004110, Sopen12g030100, Sopen04g005400, Sopen01g027890, Sopen01g034260, Sopen06g028890, Sopen11g003190, Sopen09g034290, Sopen02g032820, Sopen03g006410, Sopen11g019810, Sopen11g004370, Sopen02g009730, Sopen03g024570, Sopen09g003660,
Sopen01g044330, Sopen06g021600, Sopen03g039440, Sopen11g008740, Sopen10g034740, Sopen01g005950, Sopen04g028940, Sopen07g031030, Sopen03g036140, Sopen01g015960, Sopen06g021460, Sopen06g035480, Sopen10g006670, Sopen01g048920, Sopen03g013350, Sopen02g031800, Sopen12g021370, Sopen03g037710, Sopen10g002760, Sopen07g020630, Sopen10g001570, Sopen09g021810, Sopen12g004850, Sopen05g033440, Sopen07g019760,
Sopen12g007430, Sopen02g012990, Sopen09g012100, Sopen06g032120, Sopen10g005360, Sopen06g020000, Sopen07g019970, Sopen02g022160, Sopen04g003900, Sopen02g016340, Sopen05g009070, Sopen01g052110, Sopen10g015320, Sopen11g019490, Sopen12g034440, Sopen12g009300, Sopen11g002440, Sopen03g006610, Sopen07g004160, Sopen11g028760, Sopen12g017910, Sopen04g010100, Sopen06g011420, Sopen11g029800, Sopen04g003790,
Sopen08g012490, Sopen01g026230, Sopen12g033090, Sopen03g012730, Sopen01g003930, Sopen07g030180, Sopen03g037370, Sopen03g019110, Sopen05g018850, Sopen05g005460, Sopen09g036490, Sopen10g021280, Sopen11g030810, Sopen10g025300, Sopen02g019580, Sopen10g028940, Sopen03g040160, Sopen05g013640, Sopen11g004120, Sopen11g028290, Sopen11g012920, Sopen12g012350, Sopen01g044440, Sopen03g039900, Sopen08g016220,
Sopen01g053980, Sopen02g027780, Sopen09g007470, Sopen03g005320, Sopen10g022710, Sopen04g001840, Sopen03g034800, Sopen07g026560, Sopen10g029290, Sopen07g003130, Sopen04g034860, Sopen08g011130, Sopen08g025630, Sopen06g002490, Sopen04g008810, Sopen06g032450, Sopen02g026550, Sopen02g035130, Sopen10g031010, Sopen11g020750, Sopen12g008850, Sopen08g007530, Sopen01g017440, Sopen08g008680, Sopen01g052560,
Sopen07g032850, Sopen07g032760, Sopen07g023690, Sopen10g005330, Sopen01g041160, Sopen07g030820, Sopen03g028620, Sopen11g014590, Sopen10g011420, Sopen12g030190, Sopen08g031270, Sopen09g031120, Sopen09g002490, Sopen03g034260, Sopen02g023500, Sopen01g043560, Sopen03g031710, Sopen10g032410, Sopen12g002060, Sopen05g018870, Sopen09g021190, Sopen03g031400, Sopen11g009310, Sopen09g021140, Sopen07g025140,
Sopen02g017660, Sopen09g026570, Sopen06g003440, Sopen09g002830, Sopen10g018280, Sopen11g026920, Sopen04g033630, Sopen09g002810, Sopen04g012660, Sopen00g005630, Sopen02g021960, Sopen05g014490, Sopen02g034150, Sopen08g024670, Sopen06g034260, Sopen09g019550, Sopen07g005500, Sopen08g023600, Sopen09g027300, Sopen12g034640, Sopen05g025210, Sopen11g009470, Sopen01g011950, Sopen01g054120, Sopen01g019640,
Sopen08g028440, Sopen08g031090, Sopen11g002360, Sopen11g018910, Sopen08g023670, Sopen01g052080, Sopen01g007300, Sopen01g013160, Sopen04g031930, Sopen02g033510, Sopen10g027650, Sopen02g032550, Sopen01g034740, Sopen04g033290, Sopen02g030050, Sopen05g030640, Sopen02g024490, Sopen08g024030, Sopen09g006460, Sopen01g044050, Sopen11g005130, Sopen04g003330, Sopen01g045270, Sopen09g022500, Sopen06g012060,
Sopen01g006290, Sopen11g026650, Sopen12g004780, Sopen10g035230, Sopen10g013390, Sopen03g008010, Sopen03g019730, Sopen12g023100, Sopen03g002240, Sopen08g018550, Sopen03g031610, Sopen06g026310, Sopen03g036710, Sopen05g018630, Sopen09g007410, Sopen12g031060, Sopen09g023680, Sopen02g005520, Sopen01g003700, Sopen10g002330, Sopen02g001830, Sopen01g030200, Sopen12g014050, Sopen05g014880, Sopen06g022530,
Sopen01g050750, Sopen02g038440, Sopen02g027410, Sopen12g003170, Sopen11g001460, Sopen06g018670, Sopen11g006940, Sopen11g009020, Sopen02g020600, Sopen10g022080, Sopen11g006700, Sopen03g022480, Sopen02g025780, Sopen02g007870, Sopen09g010160, Sopen09g007350, Sopen08g017820, Sopen01g041390, Sopen02g026460, Sopen03g014350, Sopen02g011030, Sopen08g030470, Sopen12g003880, Sopen05g016880, Sopen12g030410,
Sopen04g035470, Sopen08g009540, Sopen11g004240, Sopen07g024000, Sopen06g023970, Sopen12g005790, Sopen04g025820, Sopen04g005610, Sopen08g011710, Sopen01g002790, Sopen04g032550, Sopen12g021860, Sopen11g011070, Sopen02g027790, Sopen06g001280, Sopen11g020820, Sopen09g036040, Sopen05g001330, Sopen05g007440, Sopen06g018380, Sopen03g004350, Sopen08g025330, Sopen05g006760, Sopen09g013480, Sopen09g033060,
Sopen04g011260, Sopen12g007260, Sopen02g034050, Sopen08g009480, Sopen06g025370, Sopen03g021660, Sopen10g028970, Sopen05g007610, Sopen05g008590, Sopen12g019140, Sopen03g024720, Sopen02g027170, Sopen10g023370, Sopen12g002840, Sopen05g025110, Sopen05g031140, Sopen10g005200, Sopen10g018310, Sopen06g028920, Sopen02g025910, Sopen01g023610, Sopen04g028250, Sopen05g026730, Sopen02g022100, Sopen11g025550,
Sopen04g011350, Sopen10g017660, Sopen01g008410, Sopen07g028380, Sopen05g027190, Sopen08g004750, Sopen07g024700, Sopen01g046670, Sopen08g027320, Sopen04g025210

Regulon: Sopen10g033630 targets
